Amino acid metabolism > biosynthesis > glutamate family > histidine > bifunctional phosphoribosyl-ATP diphosphatase and phosphoribosyl-AMP cyclohydrolase
Micromonas commoda, MapMan bin assignment (PLAZA 5.0)

Identifier: 4.1.1.2.3
Parent bin: Amino acid metabolism > biosynthesis > glutamate family > histidine

Genes assigned to this bin (1):
- MCO14G189
